Clusters of the STRING functional association network
Organism: Aeromonas hydrophila subsp. hydrophila ATCC 7966
Each line gives the genes, then the name.

AHA_RS07580, AHA_RS07585, AHA_RS07590, AHA_RS07595, AHA_RS07600 -> Mixed, incl. Iron-type alcohol dehydrogenase-like, and Aldehyde dehydrogenase, glutamic acid active site
AHA_RS00975, can, AHA_RS03100, AHA_RS03105, AHA_RS03110, AHA_RS03770, AHA_RS03775, AHA_RS03780, AHA_RS03785, AHA_RS06160, AHA_RS06165, AHA_RS06630, AHA_RS06635, AHA_RS08995, AHA_RS09000, AHA_RS09005, mepA, AHA_RS09015, AHA_RS11915, AHA_RS12130, mgtE-1, AHA_RS17225, AHA_RS17305, gloA2, AHA_RS18865, rarD-2, nirC, mgtE-2 -> Mostly uncharacterized, incl. L,D-transpeptidase catalytic domain, and TPM domain
AHA_RS03100, AHA_RS03105, AHA_RS03110, AHA_RS06160, AHA_RS06165, AHA_RS06630, AHA_RS06635, AHA_RS08995, AHA_RS09000, AHA_RS09005, mepA, AHA_RS09015, AHA_RS11915, AHA_RS12130, AHA_RS17305, AHA_RS18865, rarD-2 -> Mixed, incl. L,D-transpeptidase catalytic domain, and TPM domain
AHA_RS06160, AHA_RS06165, AHA_RS08995, AHA_RS09000, AHA_RS09005, mepA, AHA_RS09015, AHA_RS12130 -> Mixed, incl. TPM domain, and Hedgehog signalling/DD-peptidase zinc-binding domain superfamily
AHA_RS03100, AHA_RS03105, AHA_RS03110, AHA_RS06630, AHA_RS06635 -> L,D-transpeptidase catalytic domain, and Tail specific protease
AHA_RS00975, can, mgtE-1, AHA_RS17225, gloA2, nirC, mgtE-2 -> Mixed, incl. MgtE intracellular N domain, and Carbonate dehydratase activity
recD, recB, recC, AHA_RS20095, AHA_RS20100, AHA_RS20105 -> Exodeoxyribonuclease V complex, and DoxX
hcaT, hcp1, AHA_RS05640, AHA_RS05645, AHA_RS05650, AHA_RS05655, AHA_RS05660, vgrG1, AHA_RS09210, AHA_RS09215, AHA_RS09220, AHA_RS09225, tssB, tssC, tssE, tssF, tssG, tagH, tssJ, tssK, icmH, tssH, vasH, vasI, tssA, tssM, AHA_RS09300, AHA_RS09305, tssI, AHA_RS21940, AHA_RS09320, AHA_RS10200, AHA_RS10265, AHA_RS10270, AHA_RS11765, AHA_RS11770, AHA_RS15000, thpR, atcA, atcB, atcC, AHA_RS18950, AHA_RS18955 -> Mixed, incl. Protein transmembrane transport, and Hcp1-like superfamily
hcp1, AHA_RS05640, AHA_RS05645, AHA_RS05650, AHA_RS05655, AHA_RS05660, vgrG1, tssB, tssC, tssE, tssF, tssG, tagH, tssJ, tssK, icmH, tssH, vasH, vasI, tssA, tssM, AHA_RS09300, AHA_RS09305, tssI, AHA_RS21940, AHA_RS09320, AHA_RS10200, AHA_RS10265, AHA_RS10270, AHA_RS15000, atcA, atcB, atcC, AHA_RS18950, AHA_RS18955 -> Mixed, incl. Protein transmembrane transport, and Hcp1-like superfamily
hcp1, AHA_RS05640, AHA_RS05645, AHA_RS05650, AHA_RS05655, AHA_RS05660, vgrG1, tssB, tssC, tssE, tssF, tssG, tagH, tssJ, tssK, icmH, tssH, vasH, vasI, tssA, tssM, AHA_RS09300, AHA_RS09305, tssI, AHA_RS21940, AHA_RS09320, AHA_RS10200, AHA_RS10265, AHA_RS10270, AHA_RS15000 -> Mixed, incl. Protein transmembrane transport, and Hcp1-like superfamily
hcp1, vgrG1, tssB, tssC, tssE, tssF, tssG, tagH, tssJ, tssK, icmH, tssH, vasH, vasI, tssA, tssM, AHA_RS09300, AHA_RS09305, tssI, AHA_RS21940, AHA_RS09320, AHA_RS10200, AHA_RS15000 -> Protein transmembrane transport, and Hcp1-like superfamily
hcp1, vgrG1, tssB, tssC, tssE, tssF, tssG, tagH, tssJ, tssK, icmH, tssH, tssA, tssM, AHA_RS09300, AHA_RS09305, tssI -> Protein transmembrane transport
tssB, tssC, tssE, tssF, tssG, tagH, tssJ, tssK, icmH, tssH, tssA, tssM -> Protein transmembrane transport
tssB, tssC, tssE, tssF, tssG, tssK -> Anti-sigma factor antagonist activity, and Protein transmembrane transport
AHA_RS05640, AHA_RS05645, AHA_RS05650, AHA_RS05655, AHA_RS05660 -> Protein of unknown function DUF2931, and Phage tail baseplate hub (GPD)
atcA, atcB, atcC, AHA_RS18950, AHA_RS18955 -> Uncharacterized
hcaT, AHA_RS09225, AHA_RS11765, AHA_RS11770, thpR -> Sel1-like repeat, and MFS_1 like family
AHA_RS01520, AHA_RS04390, AHA_RS04405, AHA_RS04525, AHA_RS04535, AHA_RS04540, AHA_RS06470, AHA_RS06490, AHA_RS06495, AHA_RS10100, AHA_RS10215, AHA_RS12325, AHA_RS12330, AHA_RS12335, AHA_RS20165 -> Mixed, incl. EamA domain, and HIT-like domain
AHA_RS04405, AHA_RS10215, AHA_RS12325, AHA_RS12330, AHA_RS12335 -> Mixed, incl. PhoH-like protein, and Toxin-antitoxin complex
AHA_RS04525, AHA_RS04535, AHA_RS04540, AHA_RS06470, AHA_RS06490, AHA_RS06495 -> Mixed, incl. HIT-like domain, and Methylthiotransferase, conserved site
elbB, AHA_RS21925, AHA_RS01750, AHA_RS01755, dsdA, gloB, AHA_RS08045, AHA_RS08170, AHA_RS08175, glpT, AHA_RS08325, AHA_RS08415, AHA_RS08615, AHA_RS08620, emrD, sdaA-1, sdaA-2, AHA_RS11240, AHA_RS12950, AHA_RS12955, AHA_RS12960, AHA_RS12965, gloA, AHA_RS14805, hchA, AHA_3121, AHA_RS21980, AHA_RS17565, AHA_RS18095, AHA_RS20055, AHA_RS20070, AHA_RS20075 -> Mixed, incl. Alpha/beta hydrolase fold-1, and Glyoxalase/fosfomycin resistance/dioxygenase domain
elbB, AHA_RS21925, AHA_RS01750, AHA_RS01755, dsdA, gloB, AHA_RS08045, AHA_RS08170, AHA_RS08175, AHA_RS08415, sdaA-1, sdaA-2, AHA_RS11240, AHA_RS12950, AHA_RS12955, AHA_RS12960, AHA_RS12965, gloA, hchA, AHA_3121, AHA_RS18095, AHA_RS20055, AHA_RS20070, AHA_RS20075 -> Mixed, incl. Glyoxalase/fosfomycin resistance/dioxygenase domain, and Alpha/beta hydrolase fold-1
dsdA, gloB, AHA_RS08045, AHA_RS08415, sdaA-1, sdaA-2, AHA_RS11240, AHA_RS12950, AHA_RS12955, AHA_RS12960, AHA_RS12965, gloA, hchA, AHA_3121, AHA_RS18095, AHA_RS20055, AHA_RS20070, AHA_RS20075 -> Mixed, incl. Ketone catabolic process, and Alpha/beta hydrolase fold-1
dsdA, gloB, sdaA-1, sdaA-2, AHA_RS11240, AHA_RS12950, gloA, hchA, AHA_3121, AHA_RS20070 -> Mixed, incl. Ketone catabolic process, and Serine dehydratase beta chain
gloB, AHA_RS11240, AHA_RS12950, gloA, hchA -> Ketone catabolic process, and DJ-1/PfpI
AHA_RS08045, AHA_RS08415, AHA_RS12955, AHA_RS12960, AHA_RS12965, AHA_RS18095 -> Mixed, incl. Epoxide hydrolase-like, and Alpha/beta hydrolase family
elbB, AHA_RS21925, AHA_RS01750, AHA_RS01755, AHA_RS08170, AHA_RS08175 -> Mixed, incl. Ether hydrolase activity, and DJ-1/PfpI family
glpT, AHA_RS08615, AHA_RS08620, emrD, AHA_RS14805, AHA_RS21980, AHA_RS17565 -> Mixed, incl. Drug resistance transporter Bcr/CmlA subfamily, and Sugar phosphate transporter
AHA_RS07810, AHA_RS07815, ppiD, AHA_RS10310, ptuA, ptuB, AHA_RS10325, AHA_RS10330, AHA_RS10335, AHA_RS10340, AHA_RS10345, AHA_2126, AHA_RS10770, AHA_RS10775, AHA_RS15245, yhbY, AHA_RS16765, srkA -> Mixed, incl. Peptidyl-prolyl cis-trans isomerase, PpiC-type, and DNA biosynthetic process
AHA_RS10310, ptuA, ptuB, AHA_RS10325, AHA_RS10330, AHA_RS10335, AHA_RS10340, AHA_RS10345, AHA_RS15245, yhbY, AHA_RS16765, srkA -> Mostly uncharacterized, incl. RNA capping, and AAA domain, group 15
AHA_RS10325, AHA_RS10330, AHA_RS10335, AHA_RS10340, AHA_RS10345 -> Mixed, incl. Heat shock protein DnaJ, cysteine-rich domain superfamily, and HNH nucleases
AHA_RS07810, AHA_RS07815, ppiD, AHA_2126, AHA_RS10770, AHA_RS10775 -> Mixed, incl. Peptidyl-prolyl cis-trans isomerase, PpiC-type, and Protein of unknown function DUF1289
AHA_RS01245, rmuC, tldD, AHA_RS03595, xerD, fldB, AHA_RS16570, AHA_RS16575, AHA_RS19345, AHA_RS19350, pmbA -> Mixed, incl. PmbA/TldA metallopeptidase domain 1, and DNA integration
tldD, xerD, fldB, AHA_RS16570, AHA_RS16575, pmbA -> PmbA/TldA metallopeptidase domain 1, and DNA integration
radC, dprA, AHA_RS01475, gcp, nnrE, tsaE, AHA_RS04630, tsaB, maf-2, AHA_RS12990, AHA_RS14050, AHA_RS17680, AHA_RS21240 -> Mixed, incl. tRNA threonylcarbamoyladenosine modification, and Horizontal gene transfer
dprA, AHA_RS01475, AHA_RS14050, AHA_RS17680, AHA_RS21240 -> Horizontal gene transfer, and Helix-hairpin-helix DNA-binding motif, class 1
ilvY, AHA_RS01070, AHA_RS01155, AHA_0233, AHA_RS01715, AHA_RS01770, Cbl, AHA_RS03245, AHA_RS03750, AHA_RS03980, AHA_RS04300, AHA_RS04530, AHA_RS04815, AHA_RS05665, AHA_RS06030, AHA_RS06045, AHA_RS06745, AHA_RS21695, dsdC, AHA_RS07240, AHA_RS07245, AHA_RS07615, AHA_RS08080, AHA_RS08205, AHA_RS08290, hdfR, AHA_RS09055, AHA_RS09085, AHA_RS09090, cysB, AHA_RS09845, metR, AHA_RS10580, AHA_RS10595, AHA_RS10620, AHA_RS10625, AHA_RS10640, AHA_RS12940, AHA_RS15745, oxyR, AHA_RS16180, AHA_RS16185, AHA_RS16190, AHA_RS16195, AHA_RS16375, AHA_RS16950, AHA_RS17815, AHA_RS18065, AHA_RS18175, AHA_RS18855, AHA_RS18860, AHA_RS18965, AHA_RS19265, AHA_RS19475, AHA_RS20110, AHA_RS20225 -> LysR, substrate-binding
ilvY, AHA_RS01070, AHA_RS01155, AHA_0233, AHA_RS01715, AHA_RS01770, Cbl, AHA_RS03245, AHA_RS03750, AHA_RS03980, AHA_RS04300, AHA_RS04530, AHA_RS04815, AHA_RS05665, AHA_RS06030, AHA_RS06045, AHA_RS06745, AHA_RS07615, AHA_RS08080, AHA_RS08205, AHA_RS08290, hdfR, AHA_RS09055, AHA_RS09085, AHA_RS09090, cysB, AHA_RS09845, metR, AHA_RS10580, AHA_RS10595, AHA_RS10640, AHA_RS12940, AHA_RS15745, oxyR, AHA_RS16180, AHA_RS16185, AHA_RS16190, AHA_RS16195, AHA_RS16375, AHA_RS16950, AHA_RS17815, AHA_RS18065, AHA_RS18855, AHA_RS18860, AHA_RS18965, AHA_RS19265, AHA_RS19475, AHA_RS20110, AHA_RS20225 -> LysR, substrate-binding
ilvY, AHA_RS01070, AHA_RS01155, AHA_0233, AHA_RS01715, AHA_RS01770, Cbl, AHA_RS03245, AHA_RS03750, AHA_RS03980, AHA_RS04300, AHA_RS04530, AHA_RS04815, AHA_RS05665, AHA_RS06030, AHA_RS06045, AHA_RS06745, AHA_RS07615, AHA_RS08080, AHA_RS08205, AHA_RS08290, hdfR, AHA_RS09055, AHA_RS09845, metR, AHA_RS10580, AHA_RS10595, AHA_RS10640, AHA_RS12940, AHA_RS15745, AHA_RS16375, AHA_RS16950, AHA_RS17815, AHA_RS18065, AHA_RS18855, AHA_RS18860, AHA_RS18965, AHA_RS19265, AHA_RS19475, AHA_RS20110, AHA_RS20225 -> LysR, substrate-binding
AHA_RS01070, AHA_RS01715, AHA_RS01770, Cbl, AHA_RS03245, AHA_RS03750, AHA_RS03980, AHA_RS04300, AHA_RS04530, AHA_RS04815, AHA_RS05665, AHA_RS06030, AHA_RS06045, AHA_RS06745, AHA_RS07615, AHA_RS08080, AHA_RS08205, AHA_RS08290, hdfR, AHA_RS09055, AHA_RS09845, metR, AHA_RS10595, AHA_RS10640, AHA_RS12940, AHA_RS15745, AHA_RS16375, AHA_RS16950, AHA_RS17815, AHA_RS18065, AHA_RS19265, AHA_RS19475, AHA_RS20110, AHA_RS20225 -> LysR, substrate-binding
